Organism: Strongylus vulgaris. Proteins placed by automatic annotation (unreviewed entries).

Sub-pathway: UDP-alpha-D-xylose from UDP-alpha-D-glucuronate
Step 1 of 1: UDP-glucuronate decarboxylase (EC 4.1.1.35). Genes: SVUK_LOCUS7243 (A0A3P7KNK1)
  UDP-alpha-D-glucuronate + H(+) = UDP-alpha-D-xylose + CO2 [RHEA:23916]

Not placed at a step:
Other members. Genes: SVUK_LOCUS8132 (A0A3P7J5K4)

Pathway: UDP-alpha-D-xylose biosynthesis (nucleotide-sugar biosynthesis) in Strongylus vulgaris.
